Tp6g35580 targets
Thellungiella parvula, PlantRegMap

Method: promoter motif matches that lie in conserved elements or pass the FunTFBS conservation filter

Targets with a functional binding site (FunTFBS) (220):
Tp6g19900, Tp1g00360, Tp7g30480, Tp6g23520, Tp5g32640, Tp5g11810, Tp7g15070, Tp3g04970, Tp4g02310, Tp2g21200, Tp6g20960, Tp6g24200, Tp2g24970, Tp5g07760, Tp6g32590, Tp4g18200, Tp4g11270, Tp2g10970, Tp5g08760, Tp7g24230, Tp3g18830, Tp6g26850, Tp6g40490, Tp6g40310, Tp5g01180,
Tp1g30140, Tp6g17500, Tp4g28080, Tp6g16500, Tp6g37660, Tp1g22380, Tp7g24860, Tp2g30450, Tp7g11500, Tp5g26660, Tp1g00020, Tp7g18640, Tp6g22900, Tp6g36670, Tp1g38610, Tp6g38580, Tp6g17520, Tp6g27940, Tp6g26980, Tp5g29140, Tp2g17560, Tp7g36700, Tp7g23720, Tp5g00360, Tp6g16390,
Tp6g12970, Tp1g27470, Tp4g21580, Tp5g24190, Tp3g02140, Tp1g27100, Tp5g29040, Tp1g41720, Tp3g00260, Tp5g15240, Tp6g28900, Tp7g24820, Tp6g00620, Tp2g03890, Tp5g32740, Tp6g34090, Tp4g19570, Tp1g07780, Tp5g29890, Tp5g09480, Tp5g08380, Tp1g41480, Tp7g22230, Tp4g13680, Tp6g17980,
Tp7g32110, Tp5g14050, Tp1g17870, Tp2g13900, Tp1g05610, Tp1g16660, Tp7g25190, Tp3g03170, Tp2g15870, Tp5g32980, Tp2g25150, Tp6g01470, Tp2g29500, Tp1g27980, Tp6g34370, Tp2g10290, Tp6g25640, Tp5g00030, Tp1g24780, Tp6g31040, Tp7g35510, Tp5g31510, Tp5g07800, Tp2g09280, Tp4g13690,
Tp7g15550, Tp6g20090, Tp7g18180, Tp2g14500, Tp5g32920, Tp5g28380, Tp6g34860, Tp5g10140, Tp5g19910, Tp1g13220, Tp3g22670, Tp3g22730, Tp5g12450, Tp1g06040, Tp4g29330, Tp1g27810, Tp1g05620, Tp1g33770, Tp4g11610, Tp1g12700, Tp6g34540, Tp7g01380, Tp5g27150, Tp7g16100, Tp2g22330,
Tp5g08290, Tp6g37650, Tp2g11900, Tp6g29230, Tp6g32460, Tp1g01080, Tp6g33270, Tp4g19560, Tp3g08990, Tp6g25760, Tp3g22460, Tp3g06480, Tp5g12980, Tp3g01810, Tp2g04970, Tp7g31730, Tp3g15490, Tp7g05910, Tp2g05910, Tp2g18890, Tp1g14580, Tp6g32760, Tp6g26370, Tp6g17990, Tp3g19320,
Tp1g23230, Tp2g04520, Tp3g03490, Tp4g29450, Tp4g28960, Tp7g29030, Tp6g07430, Tp4g05710, Tp5g15650, Tp2g17340, Tp4g02790, Tp4g21640, Tp6g34830, Tp6g25120, Tp6g39070, Tp2g12930, Tp1g25270, Tp6g32580, Tp2g27140, Tp4g00360, Tp6g34850, Tp6g29470, Tp6g02850, Tp1g19140, Tp7g25960,
Tp2g01310, Tp7g22450, Tp6g19630, Tp2g29450, Tp4g21830, Tp2g08590, Tp1g00800, Tp3g11440, Tp5g05020, Tp1g38290, Tp1g40280, Tp7g31350, Tp6g30420, Tp6g16000, Tp4g13920, Tp6g25840, Tp6g02820, Tp3g08610, Tp4g20840, Tp4g14330, Tp4g02090, Tp1g12390, Tp6g22910, Tp6g31350, Tp7g16600,
Tp5g28650, Tp5g26120, Tp6g34400, Tp4g00470, Tp5g35610, Tp4g20660, Tp5g01250, Tp6g36490, Tp2g20620, Tp2g11830, Tp6g34350, Tp3g00270, Tp6g19910, Tp1g18190, Tp1g28360, Tp3g16020, Tp5g20520, Tp2g16520, Tp6g35720, Tp3g19070

Targets with a motif in a conserved element (705):
Tp7g32200, Tp2g15570, Tp7g30420, Tp4g24890, Tp7g28860, Tp4g17910, Tp4g00880, Tp6g15100, Tp5g28010, Tp3g28470, Tp5g14490, Tp2g14490, Tp2g30600, Tp5g22270, Tp7g29850, Tp1g00570, Tp6g22370, Tp1g33560, Tp3g19650, Tp3g28300, Tp6g20140, Tp5g26810, Tp7g11490, Tp3g10510, Tp4g13620,
Tp7g21590, Tp4g15940, Tp7g19940, Tp1g35490, Tp1g21660, Tp5g26310, Tp2g03730, Tp3g00430, Tp6g33860, Tp6g22800, Tp1g12120, Tp1g28510, Tp6g12330, Tp2g30180, Tp7g23050, Tp3g17170, Tp5g33720, Tp2g13330, Tp4g01420, Tp7g14660, Tp6g21320, Tp3g07860, Tp2g27630, Tp1g20160, Tp5g25060,
Tp6g24470, Tp4g15890, Tp2g06100, Tp6g05660, Tp1g08320, Tp2g28570, Tp3g07250, Tp4g03070, Tp5g08530, Tp6g19290, Tp2g24830, Tp5g07370, Tp7g30080, Tp7g24310, Tp7g31070, Tp3g23320, Tp3g04140, Tp3g28490, Tp1g28240, Tp5g25780, Tp2g29880, Tp3g22330, Tp7g04340, Tp7g34900, Tp4g23100,
Tp3g13350, Tp6g03670, Tp7g24700, Tp7g00080, Tp1g05450, Tp3g08340, Tp6g01210, Tp1g28560, Tp7g12110, Tp3g18030, Tp1g35630, Tp6g37170, Tp2g12680, Tp6g38960, Tp2g19360, Tp5g26710, Tp1g04660, Tp3g28220, Tp1g36030, Tp6g21960, Tp4g13880, Tp3g05820, Tp3g14510, Tp4g22400, Tp5g14110,
Tp7g03070, Tp4g13390, Tp2g28630, Tp1g40910, Tp2g28530, Tp2g04560, Tp7g18020, Tp6g27850, Tp4g22090, Tp3g09420, Tp3g23610, Tp7g19880, Tp6g37920, Tp5g29310, Tp7g25480, Tp3g20440, Tp5g36020, Tp6g36500, Tp2g16950, Tp3g10150, Tp4g15510, Tp3g16730, Tp2g12400, Tp2g29150, Tp6g37210,
Tp3g33060, Tp4g14920, Tp1g28870, Tp4g22740, Tp6g37050, Tp3g07710, Tp1g26490, Tp4g17070, Tp5g32250, Tp5g14300, Tp7g14330, Tp6g26130, Tp6g39120, Tp7g36880, Tp2g28190, Tp2g30620, Tp1g39320, Tp3g19410, Tp3g34100, Tp4g12640, Tp3g07900, Tp3g22710, Tp5g23670, Tp2g17910, Tp6g16870,
Tp2g30140, Tp2g09260, Tp6g22340, Tp2g11250, Tp6g31970, Tp7g37450, Tp1g21690, Tp3g15460, Tp1g02560, Tp4g25460, Tp4g19590, Tp5g07740, Tp6g34500, Tp2g10310, Tp6g19710, Tp1g35530, Tp7g36560, Tp2g19390, Tp5g10000, Tp4g20460, Tp2g29120, Tp7g25450, Tp4g08660, Tp1g26980, Tp7g03050,
Tp7g24850, Tp5g31760, Tp3g15800, Tp1g28610, Tp1g20400, Tp6g17380, Tp4g21590, Tp7g14670, Tp6g23360, Tp6g12400, Tp1g05800, Tp6g22580, Tp5g12420, Tp7g36620, Tp2g12390, Tp7g19640, Tp4g12830, Tp7g33830, Tp5g27260, Tp1g20840, Tp4g22300, Tp6g21080, Tp5g03060, Tp6g23760, Tp7g32040,
Tp5g31230, Tp6g08030, Tp2g30400, Tp3g04060, Tp1g31440, Tp3g01460, Tp3g13810, Tp2g08790, Tp7g03540, Tp6g05830, Tp2g30370, Tp1g41820, Tp3g17870, Tp2g14010, Tp6g25990, Tp5g26790, Tp2g28640, Tp6g12990, Tp5g28820, Tp7g22020, Tp3g08660, Tp2g03490, Tp1g22150, Tp6g03160, Tp3g33100,
Tp2g02780, Tp5g25200, Tp5g33090, Tp5g07410, Tp4g19360, Tp3g13490, Tp1g02850, Tp4g21270, Tp7g19990, Tp7g27630, Tp3g00880, Tp1g38320, Tp1g35870, Tp2g24270, Tp6g35760, Tp7g24020, Tp2g26710, Tp1g19030, Tp5g31170, Tp1g33800, Tp2g24250, Tp5g34590, Tp1g11350, Tp6g25590, Tp6g34430,
Tp2g27310, Tp5g00090, Tp4g00300, Tp7g08810, Tp5g22330, Tp3g00180, Tp5g06600, Tp1g00160, Tp3g10680, Tp7g12920, Tp3g16210, Tp3g11410, Tp3g04120, Tp2g18250, Tp1g07480, Tp3g10070, Tp1g19960, Tp4g14200, Tp7g18490, Tp5g34500, Tp7g28270, Tp7g33230, Tp1g10860, Tp1g41460, Tp6g27770,
Tp6g01540, Tp1g01710, Tp6g25780, Tp4g13150, Tp5g23850, Tp1g41840, Tp3g05130, Tp2g04670, Tp6g02670, Tp6g28850, Tp2g22740, Tp7g00460, Tp1g35240, Tp4g19200, Tp4g03510, Tp4g20360, Tp1g23980, Tp5g16640, Tp4g01280, Tp3g20360, Tp1g10700, Tp7g30270, Tp1g22030, Tp7g30610, Tp7g37230,
Tp3g05000, Tp1g01660, Tp3g00170, Tp5g06080, Tp2g26430, Tp2g30590, Tp1g11580, Tp1g27210, Tp1g10810, Tp6g34220, Tp3g05530, Tp3g04880, Tp4g00170, Tp6g24420, Tp6g14230, Tp3g22750, Tp6g17150, Tp1g16450, Tp7g33700, Tp1g38770, Tp5g07830, Tp4g18450, Tp7g16800, Tp3g10610, Tp4g24450,
Tp6g08390, Tp4g27550, Tp6g01890, Tp6g03110, Tp5g30940, Tp6g38320, Tp5g13290, Tp3g01340, Tp1g13190, Tp3g06840, Tp6g20690, Tp3g27310, Tp3g17420, Tp5g02370, Tp6g23850, Tp6g02410, Tp3g17280, Tp2g24180, Tp4g04310, Tp1g00540, Tp3g00560, Tp3g22350, Tp5g35530, Tp1g39330, Tp1g19490,
Tp5g25260, Tp6g33840, Tp5g35980, Tp6g25140, Tp3g20800, Tp6g40260, Tp2g22510, Tp3g15150, Tp5g30550, Tp6g40800, Tp6g32290, Tp2g28200, Tp6g26120, Tp6g30170, Tp1g18260, Tp1g09400, Tp5g31240, Tp5g14550, Tp7g27250, Tp6g30470, Tp5g34250, Tp1g13380, Tp1g25130, Tp6g17400, Tp4g02970,
Tp4g01300, Tp5g03610, Tp1g23640, Tp1g40300, Tp5g05310, Tp2g11240, Tp6g00600, Tp2g25830, Tp7g29040, Tp5g26190, Tp3g14690, Tp6g18140, Tp7g32180, Tp3g08830, Tp7g11220, Tp1g06330, Tp2g26860, Tp5g05300, Tp3g15210, Tp4g17340, Tp6g29830, Tp2g14060, Tp3g15220, Tp3g15510, Tp5g14700,
Tp2g16270, Tp4g26820, Tp1g14240, Tp5g35890, Tp5g08400, Tp2g29040, Tp3g06690, Tp4g27890, Tp3g12370, Tp3g14920, Tp2g28480, Tp2g15560, Tp5g32780, Tp3g11430, Tp3g16520, Tp4g19750, Tp4g10570, Tp7g00390, Tp7g16790, Tp6g08400, Tp4g29690, Tp7g30550, Tp2g14520, Tp4g05560, Tp6g18820,
Tp3g19340, Tp1g27080, Tp4g19170, Tp6g37340, Tp6g01270, Tp3g28570, Tp5g14130, Tp1g14600, Tp1g10820, Tp3g01740, Tp5g00680, Tp5g03690, Tp3g03220, Tp7g23580, Tp5g17930, Tp3g29240, Tp3g05910, Tp6g00740, Tp7g36950, Tp5g15770, Tp6g36510, Tp3g13780, Tp2g22670, Tp3g01770, Tp2g25580,
Tp7g36440, Tp5g13520, Tp3g07960, Tp2g27020, Tp7g02760, Tp7g24870, Tp4g16440, Tp5g28210, Tp7g32440, Tp5g31250, Tp5g05800, Tp7g17900, Tp4g29840, Tp3g34050, Tp5g15960, Tp4g21490, Tp6g38180, Tp1g01130, Tp3g08810, Tp4g23710, Tp5g13870, Tp6g39170, Tp3g16420, Tp7g12200, Tp2g28320,
Tp1g03290, Tp5g25930, Tp7g31980, Tp2g26020, Tp7g32060, Tp6g03020, Tp3g25380, Tp2g00710, Tp7g28720, Tp5g30690, Tp1g23420, Tp5g26850, Tp4g23090, Tp3g08070, Tp3g34110, Tp4g23460, Tp3g08440, Tp4g14930, Tp6g40020, Tp7g16750, Tp6g32420, Tp3g09700, Tp5g07210, Tp3g16200, Tp3g17880,
Tp1g16240, Tp2g10470, Tp6g05790, Tp5g29010, Tp2g16430, Tp2g29800, Tp2g05090, Tp5g07730, Tp7g21560, Tp7g04360, Tp5g28020, Tp6g03680, Tp1g38150, Tp5g33060, Tp1g07200, Tp1g35310, Tp5g00420, Tp3g16330, Tp3g11670, Tp7g33050, Tp3g03620, Tp5g33180, Tp2g29130, Tp5g00750, Tp1g13830,
Tp7g31280, Tp1g34200, Tp7g26170, Tp1g28860, Tp1g18900, Tp5g13120, Tp5g12670, Tp1g01650, Tp6g13730, Tp7g00900, Tp6g00300, Tp4g29050, Tp5g24170, Tp5g03730, Tp6g40460, Tp1g21790, Tp1g22830, Tp6g19620, Tp7g35120, Tp1g16900, Tp4g26360, Tp5g08470, Tp3g10180, Tp4g26070, Tp3g02710,
Tp4g15950, Tp7g33480, Tp6g29780, Tp6g25330, Tp6g05090, Tp5g06060, Tp1g02570, Tp5g07110, Tp6g07560, Tp3g21780, Tp3g21770, Tp6g15120, Tp3g27480, Tp3g08500, Tp6g37320, Tp7g37140, Tp5g34750, Tp4g13700, Tp5g14720, Tp5g35220, Tp5g26970, Tp2g30430, Tp1g35500, Tp3g20510, Tp5g09320,
Tp4g22100, Tp6g23420, Tp3g08490, Tp3g12380, Tp7g22830, Tp6g39720, Tp5g06650, Tp7g20890, Tp1g40290, Tp6g16190, Tp3g03350, Tp4g02550, Tp7g18480, Tp2g24430, Tp2g03500, Tp4g15520, Tp7g37130, Tp3g10430, Tp3g03250, Tp1g00090, Tp5g35950, Tp1g09750, Tp5g12710, Tp7g10090, Tp6g03920,
Tp7g24640, Tp2g20820, Tp7g37220, Tp2g12650, Tp6g10940, Tp1g00790, Tp6g20700, Tp4g25470, Tp7g31970, Tp7g32480, Tp4g27490, Tp3g02270, Tp3g09380, Tp1g05250, Tp6g18910, Tp4g26680, Tp5g09300, Tp7g14200, Tp1g07360, Tp1g00390, Tp4g23840, Tp1g39270, Tp5g26800, Tp6g15240, Tp1g00170,
Tp5g02480, Tp5g06990, Tp2g17150, Tp7g15570, Tp7g20470, Tp6g41120, Tp6g00450, Tp4g20000, Tp4g20300, Tp2g20630, Tp6g37330, Tp6g32440, Tp1g41890, Tp6g20270, Tp1g24670, Tp4g24540, Tp6g17920, Tp2g22750, Tp3g16550, Tp1g28550, Tp5g06100, Tp6g27470, Tp7g16360, Tp1g38760, Tp7g36160,
Tp5g02620, Tp3g08560, Tp5g16180, Tp2g24410, Tp6g25750, Tp4g14830, Tp1g18610, Tp3g15580, Tp3g00030, Tp1g00180, Tp7g26120, Tp7g23890, Tp2g30050, Tp4g26620, Tp3g00700, Tp3g10950, Tp6g20080, Tp3g05220, Tp7g35870, Tp4g26490, Tp5g21800, Tp3g16280, Tp3g08000, Tp4g16280, Tp1g04610,
Tp7g31080, Tp2g09610, Tp1g11360, Tp6g36060, Tp7g35880, Tp6g35640, Tp7g19630, Tp4g05180, Tp5g15750, Tp2g28050, Tp4g27350, Tp1g11570, Tp5g33680, Tp1g19130, Tp5g36040, Tp6g25040, Tp4g01430, Tp3g33050, Tp6g38950, Tp3g02720, Tp5g14980, Tp2g02010, Tp4g00870, Tp2g11980, Tp1g39900,
Tp6g32280, Tp6g19940, Tp3g10900, Tp7g34320, Tp5g35840
